Organism: Carbonactinospora thermoautotrophica. Proteins placed by automatic annotation (unreviewed entries).

Sub-pathway: iminoaspartate from L-aspartate (oxidase route)
Step 1 of 1: L-aspartate oxidase (EC 1.4.3.16). Genes: LI90_532 (A0A132MM18)
  L-aspartate + O2 = iminosuccinate + H2O2 [RHEA:25876]

Sub-pathway: nicotinate D-ribonucleotide from nicotinate
Step 1 of 1: nicotinate phosphoribosyltransferase (EC 6.3.4.21). Genes: LI90_3250 (A0A132MWK6)
  5-phospho-alpha-D-ribose 1-diphosphate + nicotinate + ATP + H2O = nicotinate beta-D-ribonucleotide + ADP + phosphate + diphosphate [RHEA:36163]

Sub-pathway: quinolinate from L-kynurenine
Step 2 of 3: kynureninase (EC 3.7.1.3). Genes: kynU (LI90_1450, A0A132MQZ6)
  3-hydroxy-L-kynurenine + H2O = 3-hydroxyanthranilate + L-alanine + H(+) [RHEA:25143]
  L-kynurenine + H2O = anthranilate + L-alanine + H(+) [RHEA:16813]

Sub-pathway: quinolinate from iminoaspartate
Step 1 of 1: quinolinate synthase (EC 2.5.1.72). Genes: nadA (LI90_2731, A0A132MV32)
  iminosuccinate + dihydroxyacetone phosphate = quinolinate + phosphate + 2 H2O + H(+) [RHEA:25888]

Sub-pathway: nicotinate D-ribonucleotide from quinolinate
Step 1 of 1: nicotinate-nucleotide diphosphorylase (carboxylating) (EC 2.4.2.19). Genes: LI90_533 (A0A132MM82)
  nicotinate beta-D-ribonucleotide + CO2 + diphosphate = quinolinate + 5-phospho-alpha-D-ribose 1-diphosphate + 2 H(+) [RHEA:12733]

Sub-pathway: deamido-NAD(+) from nicotinate D-ribonucleotide
Step 1 of 1: nicotinate-nucleotide adenylyltransferase (EC 2.7.7.18). Genes: nadD (LI90_3041, A0A132MVS4)
  nicotinate beta-D-ribonucleotide + ATP + H(+) = deamido-NAD(+) + diphosphate [RHEA:22860]

Sub-pathway: NAD(+) from deamido-NAD(+) (L-Gln route)
Step 1 of 1: NAD(+) synthase (glutamine-hydrolyzing) (EC 6.3.5.1). Genes: nadE (LI90_2802, A0A132MVQ0)
  deamido-NAD(+) + L-glutamine + ATP + H2O = L-glutamate + AMP + diphosphate + NAD(+) + H(+) [RHEA:24384]

Pathway: NAD(+) biosynthesis (cofactor biosynthesis) in Carbonactinospora thermoautotrophica.
